One subsystem of AGORA2 Actinobacillus pleuropneumoniae serovar 9 str CVJ13261, a genome-scale metabolic model of Actinobacillus pleuropneumoniae serovar 9 str CVJ13261, version 2.01: 19 reactions and 12 genes.

1. acetyl-CoA C-acyltransferase (butanoyl-CoA) (r), EC 2.3.1.16
   Acetyl-CoA + Butanoyl-CoA ⇌ 3-Oxohexanoyl-CoA + CoA  (cytosol)
   Genes: APPSER9_RS04640 or (DRF63_RS04710 or APPSER9_RS04640)

2. acetyl-CoA C-acyltransferase (hexanoyl-CoA) (r), EC 2.3.1.16
   Acetyl-CoA + Hexanoyl-CoA (n-C6:0CoA) ⇌ 3-Oxooctanoyl-CoA + CoA  (cytosol)
   Genes: APPSER9_RS04640

3. acetyl-CoA C-acyltransferase (octanoyl-CoA) (r), EC 2.3.1.16
   Acetyl-CoA + Octanoyl-CoA (n-C8:0CoA) ⇌ 3-Oxodecanoyl-CoA + CoA  (cytosol)
   Genes: APPSER9_RS04640

4. acetyl-CoA C-acyltransferase (decanoyl-CoA) (r), EC 2.3.1.16
   Acetyl-CoA + Decanoyl-CoA (n-C10:0CoA) ⇌ 3-Oxododecanoyl-CoA + CoA  (cytosol)
   Genes: APPSER9_RS04640

5. acetyl-CoA C-acyltransferase (dodecanoyl-CoA) (r), EC 2.3.1.16
   Acetyl-CoA + Dodecanoyl-CoA (n-C12:0CoA) ⇌ 3-Oxotetradecanoyl-CoA + CoA  (cytosol)
   Genes: APPSER9_RS04640

6. acetyl-CoA C-acyltransferase (tetradecanoyl-CoA) (r), EC 2.3.1.16
   Acetyl-CoA + Tetradecanoyl-CoA (n-C14:0CoA) ⇌ 3-oxopalmitoyl-CoA(4-) + CoA  (cytosol)
   Genes: APPSER9_RS04640

7. O-Acylcarnitine acylhydrolase
   H2O + O-Acylcarnitine ⇌ R total + L-Carnitine + H+  (cytosol)
   Genes: pgl

8. Acetyl Coenzyme A Carboxylase, EC 6.4.1.2
   Acetyl-CoA + ATP + Bicarbonate → ADP + H+ + Malonyl-CoA + phosphate  (cytosol)
   Genes: DRF63_RS10655

9. Malonyl Coenzyme A-Acp Transacylase, EC 2.3.1.85
   acyl carrier protein + Malonyl-CoA ⇌ CoA + Malonyl-[acyl-carrier protein]  (cytosol)
   Genes: APPSER9_RS10520 or fabD

10. Acylcoa Hydrolase, Cis, Cis-11, 14-Eicosadienoyl Coenzyme A
   cis,cis-11,14-eicosadienoyl-CoA + H2O → CoA + Cis,Cis-11,14-Eicosadienoic Acid + H+  (cytosol)
   Genes: fghA or APPSER9_RS06500

11. (13Z,16Z)-Docosadi-13,16-enoyl-CoA hydrolase
   (13Z,16Z)-Docosadi-13,16-enoyl-CoA + H2O ⇌ CoA + 13,16-Docosadienoic acid + 2 H+  (cytosol)
   Genes: fghA or APPSER9_RS06500

12. fatty-acyl-ACP hydrolase, EC 3.1.2.21
   H2O + Octanoyl-ACP (n-C8:0ACP) → acyl carrier protein + H+ + octanoate (n-C8:0)  (cytosol)
   Genes: fghA or APPSER9_RS06500

13. Acetyl Coenzyme A Acp Transacylase, EC 2.3.1.38
   acyl carrier protein + Acetyl-CoA ⇌ Acetyl-ACP + CoA  (cytosol)
   Genes: unknown gene and APPSER9_RS07465

14. fatty-acyl-ACP hydrolase
   Decanoyl-ACP (n-C10:0ACP) + H2O ⇌ acyl carrier protein + caprate + H+  (cytosol)
   Genes: APPSER9_RS06500 or fghA

15. (3S)-3-Hydroxyacyl-CoA:NAD+ oxidoreductase
   (S)-3-Hydroxyacyl-CoA + NAD+ ⇌ 3-Oxoacyl-CoA + H+ + NADH  (cytosol)
   Genes: APPSER9_RS04645

16. Palmitoyl Coenzyme A Hydrolase, EC 3.1.2.2
   clupanodonyl CoA + H2O → clupanodonic acid + CoA + H+  (cytosol)
   Genes: fghA or APPSER9_RS06500

17. Palmitoyl Coenzyme A Hydrolase, EC 3.1.2.2
   11Z,14Z,17Z-Eicosatrienoyl Coenzyme A + H2O → 11,14,17-Eicosatrienoic acid + CoA + H+  (cytosol)
   Genes: fghA or APPSER9_RS06500

18. Palmitoyl Coenzyme A Hydrolase, EC 3.1.2.2
   adrenyl coenzyme A + H2O → adrenic acid + CoA + H+  (cytosol)
   Genes: APPSER9_RS06500 or fghA

19. Palmitoyl-CoA:retinol O-acyltransferase
   O2 + Palmitoyl-CoA (n-C16:0CoA) + All-trans-Retinol → Retinyl Palmitate + CoA + H2O  (cytosol)
   Genes: WP_005604046.1 or APPSER9_RS03375

Genes: APPSER9_RS04640, DRF63_RS04710, pgl, DRF63_RS10655, APPSER9_RS07465, fghA, APPSER9_RS06500, APPSER9_RS04645, APPSER9_RS10520, fabD, WP_005604046.1, APPSER9_RS03375

Subsystem: Fatty acid oxidation